S-adenosylmethioninamine biosynthesis in Metschnikowia bicuspidata

Class: Amine and polyamine biosynthesis. Proteins placed by automatic annotation (unreviewed entries).

Other members. Genes: METBISCDRAFT_29797 (A0A4P9ZJ51)
